Organism: Thiomonas bhubaneswarensis. Proteins placed by automatic annotation (unreviewed entries).

Sub-pathway: D-glycero-alpha-D-manno-heptose 7-phosphate and D-glycero-beta-D-manno-heptose 7-phosphate from sedoheptulose 7-phosphate
Step 1 of 1: D-sedoheptulose-7-phosphate isomerase (EC 5.3.1.28). Genes: gmhA (Ga0061069_11314, A0A0K6IB07)
  2 D-sedoheptulose 7-phosphate = D-glycero-alpha-D-manno-heptose 7-phosphate + D-glycero-beta-D-manno-heptose 7-phosphate [RHEA:27489]

Pathway: D-glycero-D-manno-heptose 7-phosphate biosynthesis (carbohydrate biosynthesis) in Thiomonas bhubaneswarensis.
